L-leucine biosynthesis in Mycobacterium europaeum

Class: Amino-acid biosynthesis. Proteins placed by automatic annotation (unreviewed entries).

Sub-pathway: L-leucine from 3-methyl-2-oxobutanoate
Step 1 of 4: 2-isopropylmalate synthase (EC 2.3.3.13). Genes: leuA (BN000_01055, A0A0U1CZP7)
  3-methyl-2-oxobutanoate + acetyl-CoA + H2O = (2S)-2-isopropylmalate + CoA + H(+) [RHEA:21524]
Step 2 of 4: 3-isopropylmalate dehydratase (EC 4.2.1.33). Genes: leuC (BN000_05110, A0A0U1DSF6), leuD (BN000_05111, A0A0U1DTY9)
  (2R,3S)-3-isopropylmalate = (2S)-2-isopropylmalate [RHEA:32287]
Step 3 of 4: 3-isopropylmalate dehydrogenase (EC 1.1.1.85). Genes: leuB (BN000_05102, A0A0U1DQY0)
  (2R,3S)-3-isopropylmalate + NAD(+) = 4-methyl-2-oxopentanoate + CO2 + NADH [RHEA:32271]
Step 4 of 4: branched-chain-amino-acid transaminase (EC 2.6.1.42). Genes: ilvE (BN000_03843, A0A0U1DKL6)
  L-valine + 2-oxoglutarate = 3-methyl-2-oxobutanoate + L-glutamate [RHEA:24813]
  L-leucine + 2-oxoglutarate = 4-methyl-2-oxopentanoate + L-glutamate [RHEA:18321]
  L-isoleucine + 2-oxoglutarate = (S)-3-methyl-2-oxopentanoate + L-glutamate [RHEA:24801]
